Organism: Gallaecimonas pentaromativorans. Proteins placed by automatic annotation (unreviewed entries).

Sub-pathway: 7,8-diaminononanoate from 8-amino-7-oxononanoate (SAM route)
Step 1 of 1: adenosylmethionine--8-amino-7-oxononanoate transaminase (EC 2.6.1.62). Genes: bioA (EDC28_104252, A0A3N1PK89)
  (8S)-8-amino-7-oxononanoate + S-adenosyl-L-methionine = S-adenosyl-4-methylsulfanyl-2-oxobutanoate + (7R,8S)-7,8-diammoniononanoate [RHEA:16861]

Sub-pathway: biotin from 7,8-diaminononanoate
Step 1 of 2: dethiobiotin synthase (EC 6.3.3.3). Genes: bioD (EDC28_104248, A0A3N1PKW7)
  (7R,8S)-7,8-diammoniononanoate + CO2 + ATP = (4R,5S)-dethiobiotin + ADP + phosphate + 3 H(+) [RHEA:15805]
Step 2 of 2: biotin synthase (EC 2.8.1.6). Genes: bioB (EDC28_104251, A0A3N1PL34)
  (4R,5S)-dethiobiotin + (sulfur carrier)-SH + 2 reduced [2Fe-2S]-[ferredoxin] + 2 S-adenosyl-L-methionine = (sulfur carrier)-H + biotin + 2 5'-deoxyadenosine + 2 L-methionine + 2 oxidized [2Fe-2S]-[ferredoxin] [RHEA:22060]

Not placed at a step:
Member: pimeloyl-[acyl-carrier protein] methyl ester esterase (EC 3.1.1.85). Genes: bioH (EDC28_111153, A0A3N1P3H1)
  6-carboxyhexanoyl-[ACP] methyl ester + H2O = 6-carboxyhexanoyl-[ACP] + methanol + H(+) [RHEA:42700]

Pathway: biotin biosynthesis (cofactor biosynthesis) in Gallaecimonas pentaromativorans.
